Glycolysis in Roseovarius azorensis

Class: Carbohydrate degradation. Proteins placed by automatic annotation (unreviewed entries).

Sub-pathway: D-glyceraldehyde 3-phosphate and glycerone phosphate from D-glucose
Step 2 of 4: glucose-6-phosphate isomerase (EC 5.3.1.9). Genes: pgi (SAMN05443999_10391, A0A1H7LNX2)
  alpha-D-glucose 6-phosphate = beta-D-fructose 6-phosphate [RHEA:11816]

Sub-pathway: D-glyceraldehyde 3-phosphate from glycerone phosphate
Step 1 of 1: triose-phosphate isomerase (EC 5.3.1.1). Genes: tpiA (SAMN05443999_103186, A0A1H7M2Z4)
  D-glyceraldehyde 3-phosphate = dihydroxyacetone phosphate [RHEA:18585]

Sub-pathway: pyruvate from D-glyceraldehyde 3-phosphate
Step 2 of 5: phosphoglycerate kinase (EC 2.7.2.3). Genes: pgk (SAMN05443999_10975, A0A1H7TWR1)
  (2R)-3-phosphoglycerate + ATP = (2R)-3-phospho-glyceroyl phosphate + ADP [RHEA:14801]
Step 3 of 5: phosphoglycerate mutase (2,3-diphosphoglycerate-dependent) (EC 5.4.2.11); phosphoglycerate mutase (2,3-diphosphoglycerate-independent) (EC 5.4.2.12). Genes: gpmI (SAMN05443999_101413, A0A1H7H203)
  (2R)-2-phosphoglycerate = (2R)-3-phosphoglycerate [RHEA:15901]
Step 4 of 5: phosphopyruvate hydratase (EC 4.2.1.11). Genes: eno (SAMN05443999_10389, A0A1H7LM90)
  (2R)-2-phosphoglycerate = phosphoenolpyruvate + H2O [RHEA:10164]
Step 5 of 5: pyruvate kinase (EC 2.7.1.40). Genes: SAMN05443999_105141 (A0A1H7Q0B7)
  pyruvate + ATP = phosphoenolpyruvate + ADP + H(+) [RHEA:18157]

Not placed at a step:
Other members. Genes: SAMN05443999_101403 (A0A1H7GZH9)
